oleate beta-oxidation (isomerase-dependent, yeast) in Minicystis rosea
Subsystem of Minicystis-rosea (paromita98/RECONSTRUCTION-OF-GENOME-SCALE-METABOLIC-MODEL), a genome-scale metabolic model of Minicystis rosea. It holds 10 reactions and 3 genes.

reaction | equation | compartment | EC | gene rule | PMID
rxn02869_c0: 3-cis-Dodecenoyl-CoA delta3-cis-delta2-trans-isomerase | (3Z)-Dodecenoyl-CoA ⇌ H+ + (2E)-Dodecenoyl-CoA | cytosol | 5.3.3.8 | NZ_CP016211_1_11580717_11578552 or NZ_CP016211_1_3588339_3586228 | -
rxn03254_c0: cis,cis-3,6-Dodecadienoyl-CoA delta3-cis-delta2-trans-isomerase | cis,cis-3,6-Dodecadienoyl-CoA ⇌ trans,cis-Lauro-2,6-dienoyl-CoA | cytosol | 5.3.3.8 | NZ_CP016211_1_11580717_11578552 or NZ_CP016211_1_3588339_3586228 | -
rxn08706_c0: hexadecenoyl-coa cis-trans isomerization | Hexadecenoyl-CoA → H+ + (2E)-Hexadecenoyl-CoA | cytosol | 5.3.3.8 | NZ_CP016211_1_11580717_11578552 or NZ_CP016211_1_3588339_3586228 | -
rxn09038_c0: Octadecenoyl-coa cis-trans isomerization | Octadecenoyl-CoA → (2E)-Octadecenoyl-CoA | cytosol | 5.3.3.8 | NZ_CP016211_1_11580717_11578552 or NZ_CP016211_1_3588339_3586228 | -
rxn09288_c0: tetradecenoyl-coa cis-trans isomerization | Tetradecenoyl-CoA → H+ + (2E)-Tetradecenoyl-CoA | cytosol | 5.3.3.8 | NZ_CP016211_1_11580717_11578552 or NZ_CP016211_1_3588339_3586228 | -
rxn09475_c0: acyl-CoA oxidase (octadecanoyl-CoA), peroxisomal | H+ + O2 + strcoa → H2O2 + (2E)-Octadecenoyl-CoA | cytosol | 1.3.3.6 | NZ_CP016211_1_8252097_8253245 | -
rxn09476_c0: acyl-CoA oxidase (hexadecanoyl-CoA), peroxisomal | O2 + Palmitoyl-CoA → H2O2 + (2E)-Hexadecenoyl-CoA | cytosol | 1.3.3.6 | NZ_CP016211_1_8252097_8253245 | -
rxn09477_c0: acyl-CoA oxidase | O2 + Myristoyl-CoA → H2O2 + (2E)-Tetradecenoyl-CoA | cytosol | 1.3.3.6 | NZ_CP016211_1_8252097_8253245 | -
rxn09478_c0: acyl-CoA oxidase (dodecanoyl-CoA), peroxisomal | O2 + Lauroyl-CoA → H2O2 + (2E)-Dodecenoyl-CoA | cytosol | 1.3.3.6 | NZ_CP016211_1_8252097_8253245 | -
rxn09479_c0: acyl-CoA oxidase (decanoyl-CoA), peroxisomal | O2 + Decanoyl-CoA → H2O2 + (2E)-Decenoyl-CoA | cytosol | 1.3.3.6 | NZ_CP016211_1_8252097_8253245 | -

Genes: NZ_CP016211_1_11580717_11578552, NZ_CP016211_1_3588339_3586228, NZ_CP016211_1_8252097_8253245